L-glutamate degradation I

Organism: Brassica rapa FPsc
Source: Brapa_fpscCyc enzyme list, placed on PMN pathways by enzyme name (computationally predicted pathway/genome database)

Identifier: GLUTAMATE-DEG1-PWY
Synonyms: GDH shunt
Pathway class: L-glutamate Degradation
Evidence in the reference record: computational

Summary (from the reference record of this pathway):
Plants have evolved to capture available carbon and nitrogen and to maintain the balance of the two to meet different needs of cells for carbon and nitrogen compounds. The ammonia assimilation cycle, involving glutamine synthetase and glutamate synthase, and the glutamate dehydrogenase shunt (GDH shunt) play important roles in the maintenance of carbon and nitrogen balance. The former stores extra nitrogen in the form of glutamate, the latter returns carbons in the amino acid back to carbon metabolism. Under severe carbon shortage conditions, glutamate is converted to 2-oxoglutarate via the GDH shunt. 2-oxoglutarate then enters the TCA cycle and carbon metabolism. Plants lacking the capability of operating the GDH shunt, such as the glutamate dehydrogenase null mutants, have inhibited growth, especially under stress when carbon metabolism is in intense demand[PMID 8643469]. The GDH shunt is also thought to provide a means in maintaining the internal glutamate concentration which was shown remarkably constant in Arabidopsis leaves. The only enzyme involved in the GDH shunt, glutamate dehydrogenase, is NADH-dependent and is located in the mitochondria.

Reactions in order:
1. L-glutamate + H2O + NAD+ => 2-oxoglutarate + ammonium + NADH + H+ (EC 1.4.1.2; GLUTAMATE-DEHYDROGENASE-RXN)
   enzyme: NAD-dependent glutamate dehydrogenase, encoded by Brara.E03483, Brara.B00245, Brara.A03799, Brara.J02515, Brara.J01745, Brara.C00293

Genes (6): Brara.E03483, Brara.B00245, Brara.A03799, Brara.J02515, Brara.J01745, Brara.C00293
